Pathway: Glycosylphosphatidylinositol (GPI)-anchor biosynthesis - Pieris rapae (cabbage white)
KEGG pathway prap00563
Organism: Pieris rapae (cabbage white) (Eukaryotes > Animals > Insects > Lepidoptera)
Genes are placed on KEGG's reference pathway by orthology. The organism may not use every step.
Class: Metabolism > Glycan biosynthesis and metabolism

[GPI-anchor remodeling (module M00983, complete in this genome)]
1) C22970 => C22971. C22970 + H2O <=> C22971 + Hexadecanoic acid (R13398, EC 3.-.-.-). Catalysed by GPI inositol-deacylase: PGAP1 (111000103).
2) C22971 => C22963. C22971 + H2O <=> C22963 + Ethanolamine phosphate (R13399, EC 3.1.-.-). Catalysed by ethanolamine phosphate phosphodiesterase: 111002108, PGAP5 (110995818).
3) C22963 => C22964. C22963 + H2O <=> C22964 + Unsaturated fatty acid (R13394, EC 3.1.1.-). Catalysed by post-GPI attachment to proteins factor 3: PGAP3 (110999576).
4) C22964 => C22965. C22964 + Stearoyl-CoA <=> C22965 + CoA (R13396, EC 2.3.1.-). Catalysed by post-GPI attachment to proteins factor 2: PGAP2 (110994005), 111001225.

[GPI-anchor biosynthesis, core oligosaccharide (module M00065, partly present)]
1) 1-Phosphatidyl-D-myo-inositol => (GlcNAc)1 (Ino-P)1. UDP-N-acetyl-D-glucosamine + 1-Phosphatidyl-D-myo-inositol <=> UDP + G00143 (R05916, EC 2.4.1.198). Catalysed by phosphatidylinositol N-acetylglucosaminyltransferase subunit A: PIG-A (110998338); phosphatidylinositol N-acetylglucosaminyltransferase subunit H: 110997450; phosphatidylinositol N-acetylglucosaminyltransferase subunit Q: PIG-Q (111004216); phosphatidylinositol N-acetylglucosaminyltransferase subunit P: PIG-P (110992704).
2) (GlcNAc)1 (Ino-P)1 => (GlcN)1 (Ino-P)1. G00143 + H2O <=> G00144 + Acetate (R05917, EC 3.5.1.89). Catalysed by N-acetylglucosaminylphosphatidylinositol deacetylase: PIG-L (110993300).
3) (GlcN)1 (Ino-P)1 => (GlcN)1 (Ino(acyl)-P)1. G00144 + Palmitoyl-CoA <=> G00145 + CoA (R05918, EC 2.3.-.-). Catalysed by glucosaminylphosphatidylinositol acyltransferase: 110996679.
4) (GlcN)1 (Ino(acyl)-P)1 => (GlcN)1 (Ino(acyl)-P)1 (Man)1. Dolichyl phosphate D-mannose + G00145 <=> Dolichyl phosphate + G00146 (R05919, EC 2.4.1.-). Catalysed by GPI mannosyltransferase 1 subunit M: PIG-M (111004024); GPI mannosyltransferase 1 subunit X: PIG-X (111001261).
5) (GlcN)1 (Ino(acyl)-P)1 (Man)1 <=> (GlcN)1 (Ino(acyl)-P)1 (Man)2. G00146 + Dolichyl phosphate D-mannose <=> G13128 + Dolichyl phosphate (R12350, EC 2.4.1.-). Catalysed by GPI mannosyltransferase 2: PIG-V (111003567).
6) (GlcN)1 (Ino(acyl)-P)1 (Man)2 <=> (GlcN)1 (Ino(acyl)-P)1 (Man)2 (EtN)1 (P)1. G13128 + Phosphatidylethanolamine <=> G00148 + 1,2-Diacyl-sn-glycerol (R12351, EC 2.7.-.-). Catalysed by GPI ethanolamine phosphate transferase 1: PIG-N (110995792).
7) (GlcN)1 (Ino(acyl)-P)1 (Man)2 (EtN)1 (P)1 => (GlcN)1 (Ino(acyl)-P)1 (Man)3 (EtN)1 (P)1. Dolichyl phosphate D-mannose + G00148 <=> Dolichyl phosphate + G00149 (R05922, EC 2.4.1.-). Catalysed by GPI mannosyltransferase 3: PIG-B (110999855).
8) (GlcN)1 (Ino(acyl)-P)1 (Man)3 (EtN)1 (P)1 => (GlcN)1 (Ino(acyl)-P)1 (Man)3 (EtN)2 (P)2. Phosphatidylethanolamine + G00149 <=> 1,2-Diacyl-sn-glycerol + G13044 (R08107, EC 2.7.-.-). Catalysed by GPI ethanolamine phosphate transferase 2/3 subunit F: PIG-F (111001428); GPI ethanolamine phosphate transferase 3 subunit O: PIG-O (110991464).
9) (GlcN)1 (Ino(acyl)-P)1 (Man)3 (EtN)2 (P)2 => (GlcN)1 (Ino(acyl)-P)1 (Man)3 (EtN)3 (P)3. Phosphatidylethanolamine + G13044 <=> 1,2-Diacyl-sn-glycerol + G13152 (R12702, EC 2.7.-.-). Catalysed by GPI ethanolamine phosphate transferase 2/3 subunit F: PIG-F; ethanolamine phosphate transferase 2 subunit G: PIG-G (110995750).

[Further reactions]
Dolichyl phosphate D-mannose + (GlcN)1 (Ino(acyl)-P)1 (Man)3 (EtN)1 (P)1 => (GlcN)1 (Ino(acyl)-P)1 (Man)4 (EtN)1 (P)1. Dolichyl phosphate D-mannose + G00149 <=> Dolichyl phosphate + G00140 (R07129, EC 2.4.1.-). Catalysed by GPI mannosyltransferase 4: PIG-Z (111001873).
(GlcN)1 (Ino(acyl)-P)1 (Man)4 (EtN)1 (P)1 + Phosphatidylethanolamine => (GlcN)1 (Ino(acyl)-P)1 (Man)4 (EtN)2 (P)2. Phosphatidylethanolamine + G00140 <=> 1,2-Diacyl-sn-glycerol + G00141 (R05923, EC 2.7.-.-). Catalysed by GPI ethanolamine phosphate transferase 2/3 subunit F: PIG-F; GPI ethanolamine phosphate transferase 3 subunit O: PIG-O.
(GlcN)1 (Ino(acyl)-P)1 (Man)4 (EtN)2 (P)2 + Phosphatidylethanolamine => (GlcN)1 (Ino(acyl)-P)1 (Man)4 (EtN)3 (P)3. Phosphatidylethanolamine + G00141 <=> 1,2-Diacyl-sn-glycerol + G00151 (R05924, EC 2.7.-.-). Catalysed by GPI ethanolamine phosphate transferase 2/3 subunit F: PIG-F; ethanolamine phosphate transferase 2 subunit G: PIG-G.
C22972 => Hexadecanoic acid + C22966. C22972 + H2O <=> C22966 + Hexadecanoic acid (R12687, EC 3.-.-.-). Catalysed by GPI inositol-deacylase: PGAP1.

[Other genes on the map]
GAA1 (110994094): glycosylphosphatidylinositol anchor attachment 1 protein [K05289]
PIG-K (110991502): putative GPI-anchor transamidase [K05290]
PIG-S (110997055): GPI transamidase component PIG-S isoform X1 [K05291]
PIG-T (110994866): GPI transamidase component PIG-T [K05292]
PIG-U (110994872): phosphatidylinositol glycan anchor biosynthesis class U protein [K05293]

[Modules complete in this genome]
GPI-anchor remodeling (M00983)
